MapMan bin: Vesicle trafficking > exocytic trafficking > Exocyst complex > component SEC3
Species: Glycine max
Database: MapMan bin assignment (PLAZA 5.0)
Identifier: 22.5.1.2
Parent bin: Vesicle trafficking > exocytic trafficking > Exocyst complex

Genes assigned to this bin (6):
Glyma.14G078700, LOC100779844, LOC100784141, LOC100800803, LOC100812048, LOC100815865
